Reactions with no subsystem in Naumovozyma castellii (part 13 of 19)
Subsystem of ecModel_batch_improved (Yeast-Species-GEMs, ec_Naumovozyma_castellii_GEM), a genome-scale metabolic model of Naumovozyma castellii. It holds 3468 reactions and 634 genes.

- phosphatidate (1-16:1, 2-18:1) [Golgi membrane] -> phosphatidate (1-16:1, 2-18:1) [endoplasmic reticulum membrane]. phosphatidate (1-16:1, 2-18:1) transport, ER membrane-Golgi membrane (reversible), no gene assigned.
- phosphatidate (1-16:1, 2-18:1) [endoplasmic reticulum membrane] -> phosphatidate (1-16:1, 2-18:1) [mitochondrial membrane]. phosphatidate (1-16:1, 2-18:1) transport, ER membrane-mitochondrial membrane, no gene assigned.
- phosphatidate (1-16:1, 2-18:1) [mitochondrial membrane] -> phosphatidate (1-16:1, 2-18:1) [endoplasmic reticulum membrane]. phosphatidate (1-16:1, 2-18:1) transport, ER membrane-mitochondrial membrane (reversible), no gene assigned.
- phosphatidate (1-16:1, 2-18:1) [endoplasmic reticulum membrane] -> phosphatidate (1-16:1, 2-18:1) [Golgi membrane]. phosphatidate (1-16:1, 2-18:1) transport, ER membrane-Golgi membrane, no gene assigned.
- phosphatidate (1-16:1, 2-18:1) [endoplasmic reticulum membrane] -> phosphatidate (1-16:1, 2-18:1) [vacuolar membrane]. phosphatidate (1-16:1, 2-18:1) transport, ER membrane-vacuolar membrane, no gene assigned.
- phosphatidate (1-16:1, 2-18:1) + ATP -> ADP + 1,2-diacylglycerol 3-diphosphate (1-16:1, 2-18:1) in the vacuolar membrane. PA kinase (1-16:1, 2-18:1), vacuolar membrane, no gene assigned.
- ADP + 1,2-diacylglycerol 3-diphosphate (1-16:1, 2-18:1) -> phosphatidate (1-16:1, 2-18:1) + ATP in the vacuolar membrane. PA kinase (1-16:1, 2-18:1), vacuolar membrane (reversible), no gene assigned.
- phosphatidate (1-16:1, 2-18:1) [vacuolar membrane] -> phosphatidate (1-16:1, 2-18:1) [endoplasmic reticulum membrane]. phosphatidate (1-16:1, 2-18:1) transport, ER membrane-vacuolar membrane (reversible), no gene assigned.
- phosphatidate (1-16:1, 2-18:1) [endoplasmic reticulum membrane] -> 0.672924 phosphatidate backbone [endoplasmic reticulum membrane] + 0.254413 C16:1 chain [cytoplasm] + 0.282467 C18:1 chain [cytoplasm]. phosphatidate (1-16:1, 2-18:1) [endoplasmic reticulum membrane] SLIME rxn, no gene assigned. NOTES: pseudo-reaction part of the SLIMEr formalism (PR #112); units in mg/gDWh
- phosphatidate (1-16:1, 2-18:1) [endoplasmic reticulum membrane] -> phosphatidate (1-16:1, 2-18:1) [lipid particle]. phosphatidate (1-16:1, 2-18:1) transport, lipid particle-ER membrane (reversible), no gene assigned.
- phosphatidate (1-16:1, 2-18:1) [lipid particle] -> phosphatidate (1-16:1, 2-18:1) [endoplasmic reticulum membrane]. phosphatidate (1-16:1, 2-18:1) transport, lipid particle-ER membrane, no gene assigned.
- phosphatidate (1-16:1, 2-18:1) [endoplasmic reticulum membrane] -> phosphatidate (1-16:1, 2-18:1) [cell envelope]. phosphatidate (1-16:1, 2-18:1) transport, cell envelope-ER membrane (reversible), no gene assigned.
- phosphatidate (1-16:1, 2-18:1) [cell envelope] -> phosphatidate (1-16:1, 2-18:1) [endoplasmic reticulum membrane]. phosphatidate (1-16:1, 2-18:1) transport, cell envelope-ER membrane, no gene assigned.
- H2O + 1,2-diacylglycerol 3-diphosphate (1-18:0, 2-18:1) -> phosphate + phosphatidate (1-18:0, 2-18:1) + H+ in the Golgi membrane. DGPP phosphatase (1-18:0, 2-18:1), Golgi membrane (EC 3.1.3.-, 3.1.3.4), encoded by G0V568_NAUCC.
- phosphatidate (1-18:0, 2-18:1) + ATP -> ADP + 1,2-diacylglycerol 3-diphosphate (1-18:0, 2-18:1) in the Golgi membrane. PA kinase (1-18:0, 2-18:1), Golgi membrane, no gene assigned.
- ADP + 1,2-diacylglycerol 3-diphosphate (1-18:0, 2-18:1) -> phosphatidate (1-18:0, 2-18:1) + ATP in the Golgi membrane. PA kinase (1-18:0, 2-18:1), Golgi membrane (reversible), no gene assigned.
- phosphatidate (1-18:0, 2-18:1) [Golgi membrane] -> phosphatidate (1-18:0, 2-18:1) [endoplasmic reticulum membrane]. phosphatidate (1-18:0, 2-18:1) transport, ER membrane-Golgi membrane (reversible), no gene assigned.
- phosphatidate (1-18:0, 2-18:1) [endoplasmic reticulum membrane] -> phosphatidate (1-18:0, 2-18:1) [Golgi membrane]. phosphatidate (1-18:0, 2-18:1) transport, ER membrane-Golgi membrane, no gene assigned.
- phosphatidate (1-18:0, 2-18:1) [endoplasmic reticulum membrane] -> phosphatidate (1-18:0, 2-18:1) [vacuolar membrane]. phosphatidate (1-18:0, 2-18:1) transport, ER membrane-vacuolar membrane, no gene assigned.
- phosphatidate (1-18:0, 2-18:1) + ATP -> ADP + 1,2-diacylglycerol 3-diphosphate (1-18:0, 2-18:1) in the vacuolar membrane. PA kinase (1-18:0, 2-18:1), vacuolar membrane, no gene assigned.
- ADP + 1,2-diacylglycerol 3-diphosphate (1-18:0, 2-18:1) -> phosphatidate (1-18:0, 2-18:1) + ATP in the vacuolar membrane. PA kinase (1-18:0, 2-18:1), vacuolar membrane (reversible), no gene assigned.
- phosphatidate (1-18:0, 2-18:1) [vacuolar membrane] -> phosphatidate (1-18:0, 2-18:1) [endoplasmic reticulum membrane]. phosphatidate (1-18:0, 2-18:1) transport, ER membrane-vacuolar membrane (reversible), no gene assigned.
- phosphatidate (1-18:0, 2-18:1) [endoplasmic reticulum membrane] -> 0.702993 phosphatidate backbone [endoplasmic reticulum membrane] + 0.284483 C18:0 chain [cytoplasm] + 0.282467 C18:1 chain [cytoplasm]. phosphatidate (1-18:0, 2-18:1) [endoplasmic reticulum membrane] SLIME rxn, no gene assigned. NOTES: pseudo-reaction part of the SLIMEr formalism (PR #112); units in mg/gDWh
- phosphatidate (1-18:0, 2-18:1) [endoplasmic reticulum membrane] -> phosphatidate (1-18:0, 2-18:1) [lipid particle]. phosphatidate (1-18:0, 2-18:1) transport, lipid particle-ER membrane (reversible), no gene assigned.
- phosphatidate (1-18:0, 2-18:1) [lipid particle] -> phosphatidate (1-18:0, 2-18:1) [endoplasmic reticulum membrane]. phosphatidate (1-18:0, 2-18:1) transport, lipid particle-ER membrane, no gene assigned.
- phosphatidate (1-18:0, 2-18:1) [endoplasmic reticulum membrane] -> phosphatidate (1-18:0, 2-18:1) [cell envelope]. phosphatidate (1-18:0, 2-18:1) transport, cell envelope-ER membrane (reversible), no gene assigned.
- phosphatidate (1-18:0, 2-18:1) [cell envelope] -> phosphatidate (1-18:0, 2-18:1) [endoplasmic reticulum membrane]. phosphatidate (1-18:0, 2-18:1) transport, cell envelope-ER membrane, no gene assigned.
- H2O + 1,2-diacylglycerol 3-diphosphate (1-18:1, 2-18:1) -> phosphate + phosphatidate (1-18:1, 2-18:1) + H+ in the Golgi membrane. DGPP phosphatase (1-18:1, 2-18:1), Golgi membrane (EC 3.1.3.-, 3.1.3.4), encoded by G0V568_NAUCC.
- phosphatidate (1-18:1, 2-18:1) + ATP -> ADP + 1,2-diacylglycerol 3-diphosphate (1-18:1, 2-18:1) in the Golgi membrane. PA kinase (1-18:1, 2-18:1), Golgi membrane, no gene assigned.
- ADP + 1,2-diacylglycerol 3-diphosphate (1-18:1, 2-18:1) -> phosphatidate (1-18:1, 2-18:1) + ATP in the Golgi membrane. PA kinase (1-18:1, 2-18:1), Golgi membrane (reversible), no gene assigned.
- phosphatidate (1-18:1, 2-18:1) [Golgi membrane] -> phosphatidate (1-18:1, 2-18:1) [endoplasmic reticulum membrane]. phosphatidate (1-18:1, 2-18:1) transport, ER membrane-Golgi membrane (reversible), no gene assigned.
- phosphatidate (1-18:1, 2-18:1) [endoplasmic reticulum membrane] -> phosphatidate (1-18:1, 2-18:1) [Golgi membrane]. phosphatidate (1-18:1, 2-18:1) transport, ER membrane-Golgi membrane, no gene assigned.
- phosphatidate (1-18:1, 2-18:1) [endoplasmic reticulum membrane] -> phosphatidate (1-18:1, 2-18:1) [vacuolar membrane]. phosphatidate (1-18:1, 2-18:1) transport, ER membrane-vacuolar membrane, no gene assigned.
- phosphatidate (1-18:1, 2-18:1) + ATP -> ADP + 1,2-diacylglycerol 3-diphosphate (1-18:1, 2-18:1) in the vacuolar membrane. PA kinase (1-18:1, 2-18:1), vacuolar membrane, no gene assigned.
- ADP + 1,2-diacylglycerol 3-diphosphate (1-18:1, 2-18:1) -> phosphatidate (1-18:1, 2-18:1) + ATP in the vacuolar membrane. PA kinase (1-18:1, 2-18:1), vacuolar membrane (reversible), no gene assigned.
- phosphatidate (1-18:1, 2-18:1) [vacuolar membrane] -> phosphatidate (1-18:1, 2-18:1) [endoplasmic reticulum membrane]. phosphatidate (1-18:1, 2-18:1) transport, ER membrane-vacuolar membrane (reversible), no gene assigned.
- phosphatidate (1-18:1, 2-18:1) [endoplasmic reticulum membrane] -> 0.700978 phosphatidate backbone [endoplasmic reticulum membrane] + 0.564934 C18:1 chain [cytoplasm]. phosphatidate (1-18:1, 2-18:1) [endoplasmic reticulum membrane] SLIME rxn, no gene assigned. NOTES: pseudo-reaction part of the SLIMEr formalism (PR #112); units in mg/gDWh
- phosphatidate (1-18:1, 2-18:1) [endoplasmic reticulum membrane] -> phosphatidate (1-18:1, 2-18:1) [lipid particle]. phosphatidate (1-18:1, 2-18:1) transport, lipid particle-ER membrane (reversible), no gene assigned.
- phosphatidate (1-18:1, 2-18:1) [lipid particle] -> phosphatidate (1-18:1, 2-18:1) [endoplasmic reticulum membrane]. phosphatidate (1-18:1, 2-18:1) transport, lipid particle-ER membrane, no gene assigned.
- phosphatidate (1-18:1, 2-18:1) [endoplasmic reticulum membrane] -> phosphatidate (1-18:1, 2-18:1) [cell envelope]. phosphatidate (1-18:1, 2-18:1) transport, cell envelope-ER membrane (reversible), no gene assigned.
- phosphatidate (1-18:1, 2-18:1) [cell envelope] -> phosphatidate (1-18:1, 2-18:1) [endoplasmic reticulum membrane]. phosphatidate (1-18:1, 2-18:1) transport, cell envelope-ER membrane, no gene assigned.
- H2O + episteryl palmitoleate -> H+ + palmitoleate + episterol in the lipid particle. episteryl ester hydrolase (16:1), lipid particle (EC 3.1.1.13), encoded by G0VE72_NAUCC or NCAS0A06810.
- palmitoleate [lipid particle] -> palmitoleate [cytoplasm]. hexadecenoate (n-C16:1) transport, cytoplasm-lipid particle (reversible), no gene assigned.
- palmitoleate -> 0.253405 fatty acid backbone + 0.254413 C16:1 chain in the cytoplasm. palmitoleate [cytoplasm] SLIME rxn, no gene assigned. NOTES: pseudo-reaction part of the SLIMEr formalism (PR #112); units in mg/gDWh
- palmitoleate [cytoplasm] -> palmitoleate [peroxisome]. fatty acid transport, no gene assigned.
- palmitoleate [peroxisome] -> palmitoleate [cytoplasm]. fatty acid transport (reversible), no gene assigned.
- palmitoleate [cytoplasm] -> palmitoleate [endoplasmic reticulum membrane]. palmitoleate transport, cytoplasm-ER membrane, no gene assigned.
- palmitoleate [endoplasmic reticulum membrane] -> palmitoleate [cytoplasm]. palmitoleate transport, cytoplasm-ER membrane (reversible), no gene assigned.
- palmitoleate [cytoplasm] -> palmitoleate [lipid particle]. hexadecenoate (n-C16:1) transport, cytoplasm-lipid particle, no gene assigned.
- palmitoleate [cytoplasm] -> palmitoleate [extracellular]. hexadecenoate (n-C16:1) transport (reversible), no gene assigned.
- palmitoleate [extracellular] -> palmitoleate [cytoplasm]. hexadecenoate (n-C16:1) transport, no gene assigned.
- palmitoleate [cytoplasm] -> palmitoleate [cell envelope]. palmitoleate transport, cell envelope-cytoplasm (reversible), no gene assigned.
- palmitoleate [cell envelope] -> palmitoleate [cytoplasm]. palmitoleate transport, cell envelope-cytoplasm, no gene assigned.
- episterol [lipid particle] -> episterol [endoplasmic reticulum membrane]. episterol transport, ER membrane-lipid particle (reversible), no gene assigned.
- episterol [endoplasmic reticulum membrane] -> episterol [lipid particle]. episterol transport, ER membrane-lipid particle, no gene assigned.
- episterol [endoplasmic reticulum membrane] -> episterol [cytoplasm]. episterol transport, cytoplasm-ER membrane (reversible), no gene assigned.
- episterol [cytoplasm] -> episterol [endoplasmic reticulum membrane]. episterol transport, cytoplasm-ER membrane, no gene assigned.
- episterol [cytoplasm] -> episterol [extracellular]. episterol transport (reversible), encoded by NCAS0F00410 or G0VJ73_NAUCC or NCAS0F00410 or G0VCK5_NAUCC or G0VGE3_NAUCC or G0VJQ4_NAUCC or NCAS0E01650.
- episterol [extracellular] -> episterol [cytoplasm]. episterol transport, encoded by NCAS0F00410 or G0VJ73_NAUCC or NCAS0F00410 or G0VCK5_NAUCC or G0VGE3_NAUCC or G0VJQ4_NAUCC or NCAS0E01650.
- H2O + episteryl oleate -> H+ + oleate + episterol in the lipid particle. episteryl ester hydrolase (18:1), lipid particle (EC 3.1.1.13), encoded by G0VE72_NAUCC or NCAS0A06810.
- H2O + fecosteryl palmitoleate -> fecosterol + H+ + palmitoleate in the lipid particle. fecosteryl ester hydrolase (16:1), lipid particle (EC 3.1.1.13), encoded by G0VE72_NAUCC or NCAS0A06810.
- fecosterol [lipid particle] -> fecosterol [endoplasmic reticulum membrane]. fecosterol transport, ER membrane-lipid particle (reversible), no gene assigned.
- fecosterol [endoplasmic reticulum membrane] -> fecosterol [lipid particle]. fecosterol transport, ER membrane-lipid particle, no gene assigned.
- fecosterol [endoplasmic reticulum membrane] -> fecosterol [cytoplasm]. fecosterol transport, cytoplasm-ER membrane (reversible), no gene assigned.
- fecosterol [cytoplasm] -> fecosterol [endoplasmic reticulum membrane]. fecosterol transport, cytoplasm-ER membrane, no gene assigned.
- fecosterol [cytoplasm] -> fecosterol [extracellular]. fecosterol transport (reversible), encoded by NCAS0F00410 or G0VJ73_NAUCC or NCAS0F00410 or G0VCK5_NAUCC or G0VGE3_NAUCC or G0VJQ4_NAUCC or NCAS0E01650.
- fecosterol [extracellular] -> fecosterol [cytoplasm]. fecosterol transport, encoded by NCAS0F00410 or G0VJ73_NAUCC or NCAS0F00410 or G0VCK5_NAUCC or G0VGE3_NAUCC or G0VJQ4_NAUCC or NCAS0E01650.
- fecosterol [cytoplasm] -> fecosterol [cell envelope]. fecosterol transport (reversible), encoded by NCAS0F00410 or G0VJ73_NAUCC or NCAS0F00410 or G0VCK5_NAUCC or G0VGE3_NAUCC or G0VJQ4_NAUCC or NCAS0E01650.
- fecosterol [cell envelope] -> fecosterol [cytoplasm]. fecosterol transport, encoded by NCAS0F00410 or G0VJ73_NAUCC or NCAS0F00410 or G0VCK5_NAUCC or G0VGE3_NAUCC or G0VJQ4_NAUCC or NCAS0E01650.
- H2O + fecosteryl oleate -> fecosterol + H+ + oleate in the lipid particle. fecosteryl ester hydrolase (18:1), lipid particle (EC 3.1.1.13), encoded by G0VE72_NAUCC or NCAS0A06810.
- H2O + lanosteryl palmitoleate -> H+ + palmitoleate + lanosterol in the lipid particle. lanosteryl ester hydrolase (16:1), lipid particle (EC 3.1.1.13), encoded by G0VE72_NAUCC or NCAS0A06810.
- lanosterol [lipid particle] -> lanosterol [endoplasmic reticulum membrane]. lanosterol transport, ER membrane-lipid particle (reversible), no gene assigned.
- lanosterol [endoplasmic reticulum membrane] -> lanosterol [lipid particle]. lanosterol transport, ER membrane-lipid particle, no gene assigned.
- lanosterol [endoplasmic reticulum membrane] -> lanosterol [cytoplasm]. lanosterol transport, cytoplasm-ER membrane (reversible), no gene assigned.
- lanosterol [cytoplasm] -> lanosterol [endoplasmic reticulum membrane]. lanosterol transport, cytoplasm-ER membrane, no gene assigned.
- lanosterol [cytoplasm] -> lanosterol [extracellular]. lanosterol transport (reversible), encoded by NCAS0F00410 or G0VJ73_NAUCC or NCAS0F00410 or G0VCK5_NAUCC or G0VGE3_NAUCC or G0VJQ4_NAUCC or NCAS0E01650.
- lanosterol [extracellular] -> lanosterol [cytoplasm]. lanosterol transport, encoded by NCAS0F00410 or G0VJ73_NAUCC or NCAS0F00410 or G0VCK5_NAUCC or G0VGE3_NAUCC or G0VJQ4_NAUCC or NCAS0E01650.
- H2O + lanosteryl oleate -> H+ + oleate + lanosterol in the lipid particle. lanosteryl ester hydrolase (18:1), lipid particle (EC 3.1.1.13), encoded by G0VE72_NAUCC or NCAS0A06810.
- H2O + zymosteryl palmitoleate -> H+ + zymosterol + palmitoleate in the lipid particle. zymosteryl ester hydrolase (16:1), lipid particle (EC 3.1.1.13), encoded by G0VE72_NAUCC or NCAS0A06810.
- zymosterol [lipid particle] -> zymosterol [endoplasmic reticulum membrane]. zymosterol transport, ER membrane-lipid particle (reversible), no gene assigned.
- zymosterol [endoplasmic reticulum membrane] -> zymosterol [lipid particle]. zymosterol transport, ER membrane-lipid particle, no gene assigned.
- zymosterol [endoplasmic reticulum membrane] -> zymosterol [cytoplasm]. zymosterol transport, cytoplasm-ER membrane (reversible), no gene assigned.
- zymosterol [cytoplasm] -> zymosterol [endoplasmic reticulum membrane]. zymosterol transport, cytoplasm-ER membrane, no gene assigned.
- zymosterol [cytoplasm] -> zymosterol [cell envelope]. zymosterol transport (reversible), encoded by NCAS0F00410 or G0VJ73_NAUCC or NCAS0F00410 or G0VCK5_NAUCC or G0VGE3_NAUCC or G0VJQ4_NAUCC or NCAS0E01650.
- zymosterol [cell envelope] -> zymosterol [cytoplasm]. zymosterol transport, encoded by NCAS0F00410 or G0VJ73_NAUCC or NCAS0F00410 or G0VCK5_NAUCC or G0VGE3_NAUCC or G0VJQ4_NAUCC or NCAS0E01650.
- zymosterol [cell envelope] -> zymosterol [extracellular]. zymosterol transport (reversible), encoded by NCAS0F00410 or G0VJ73_NAUCC or NCAS0F00410 or G0VCK5_NAUCC or G0VGE3_NAUCC or G0VJQ4_NAUCC or NCAS0E01650.
- zymosterol [extracellular] -> zymosterol [cell envelope]. zymosterol transport, encoded by NCAS0F00410 or G0VJ73_NAUCC or NCAS0F00410 or G0VCK5_NAUCC or G0VGE3_NAUCC or G0VJQ4_NAUCC or NCAS0E01650.
- H2O + zymosteryl oleate -> H+ + zymosterol + oleate in the lipid particle. zymosteryl ester hydrolase (18:1), lipid particle (EC 3.1.1.13), encoded by G0VE72_NAUCC or NCAS0A06810.
- H2O + zymosteryl palmitoleate -> H+ + zymosterol + palmitoleate in the cell envelope. zymosteryl ester hydrolase (16:1), cell envelope (EC 3.1.1.13), encoded by G0VE72_NAUCC or NCAS0A06810.
- H2O + zymosteryl oleate -> H+ + zymosterol + oleate in the cell envelope. zymosteryl ester hydrolase (18:1), cell envelope (EC 3.1.1.13), encoded by G0VE72_NAUCC or NCAS0A06810.
- (R)-mevalonate [extracellular] -> (R)-mevalonate [cytoplasm]. (R)-mevalonate transport, no gene assigned.
- (R)-mevalonate [cytoplasm] -> (R)-mevalonate [extracellular]. (R)-mevalonate transport (reversible), no gene assigned.
- (R,R)-2,3-butanediol [cytoplasm] -> (R,R)-2,3-butanediol [extracellular]. (R,R)-butanediol transport, no gene assigned.
- (R,R)-2,3-butanediol [extracellular] -> (R,R)-2,3-butanediol [cytoplasm]. (R,R)-butanediol transport (reversible), no gene assigned.
- 5-formyltetrahydrofolic acid [extracellular] -> 5-formyltetrahydrofolic acid [cytoplasm]. 5-formyltetrahydrofolic acid transport, no gene assigned.
- 5-formyltetrahydrofolic acid [cytoplasm] -> 5-formyltetrahydrofolic acid [extracellular]. 5-formyltetrahydrofolic acid transport (reversible), no gene assigned.
- choline [extracellular] + H+ [extracellular] -> choline [cytoplasm] + H+ [cytoplasm]. choline transport, encoded by G0VEG5_NAUCC.
- choline [cytoplasm] -> choline [extracellular]. Protein PNS1 (pH nine-sensitive protein 1), encoded by G0VJ75_NAUCC. NOTES: added after new annotation (PR #142)
- choline [extracellular] -> choline [cytoplasm]. Protein PNS1 (pH nine-sensitive protein 1) (reversible), encoded by G0VJ75_NAUCC. NOTES: added after new annotation (PR #142)
- choline [cytoplasm] -> choline [cell envelope]. choline transport (reversible), encoded by G0VEG5_NAUCC or G0VJ75_NAUCC.
- choline [cell envelope] -> choline [cytoplasm]. choline transport, encoded by G0VEG5_NAUCC or G0VJ75_NAUCC.
- CMP [mitochondrion] + CTP [cytoplasm] + H+ [cytoplasm] -> CMP [cytoplasm] + CTP [mitochondrion] + H+ [mitochondrion]. CTP transport, encoded by G0VBH2_NAUCC.
- CTP [mitochondrion] -> CTP [mitochondrial membrane]. CTP transport, mitochondrion-mitochondrial membrane, encoded by G0VBH2_NAUCC.
- CTP [mitochondrial membrane] -> CTP [mitochondrion]. CTP transport, mitochondrion-mitochondrial membrane (reversible), encoded by G0VBH2_NAUCC.
- CTP + phosphatidate -> diphosphate + H+ + CDP-diacylglycerol in the mitochondrion. CTP:phosphatidate cytidyltransferase (EC 2.7.7.41), encoded by G0VBA2_NAUCC. NOTES: added after new annotation (PR #142)
- diphosphate + H+ + CDP-diacylglycerol -> CTP + phosphatidate in the mitochondrion. CTP:phosphatidate cytidyltransferase (reversible) (EC 2.7.7.41), encoded by G0VBA2_NAUCC. NOTES: added after new annotation (PR #142)
- CMP [mitochondrion] + CTP [cytoplasm] + 2 H+ [cytoplasm] -> CMP [cytoplasm] + CTP [mitochondrion] + 2 H+ [mitochondrion]. CTP/CMP antiport, encoded by G0VBH2_NAUCC.
- ergosterol [extracellular] -> ergosterol [cytoplasm]. ergosterol transport, encoded by NCAS0F00410 or G0VJ73_NAUCC or NCAS0F00410 or G0VCK5_NAUCC or G0VGE3_NAUCC or G0VJQ4_NAUCC or NCAS0E01650.
- ergosterol [cytoplasm] -> ergosterol [lipid particle]. ergosterol transport, no gene assigned.
- ergosterol [lipid particle] -> ergosterol [cytoplasm]. ergosterol transport (reversible), no gene assigned.
- ergosterol [cytoplasm] -> ergosterol [cell envelope]. ergosterol transport, encoded by NCAS0F00410 or G0VJ73_NAUCC or NCAS0F00410 or G0VCK5_NAUCC or G0VGE3_NAUCC or G0VJQ4_NAUCC or NCAS0E01650.
- ergosterol [cell envelope] -> ergosterol [cytoplasm]. ergosterol transport, encoded by NCAS0F00410 or G0VJ73_NAUCC or NCAS0F00410 or G0VCK5_NAUCC or G0VGE3_NAUCC or G0VJQ4_NAUCC or NCAS0E01650.
- ergosterol [cytoplasm] -> ergosterol [endoplasmic reticulum membrane]. ergosterol transport, cytoplasm-ER membrane, no gene assigned.
- ergosterol [endoplasmic reticulum membrane] -> ergosterol [cytoplasm]. ergosterol transport, cytoplasm-ER membrane (reversible), no gene assigned.
- ergosterol [cytoplasm] -> ergosterol [extracellular]. ergosterol transport (reversible), encoded by NCAS0F00410 or G0VJ73_NAUCC or NCAS0F00410 or G0VCK5_NAUCC or G0VGE3_NAUCC or G0VJQ4_NAUCC or NCAS0E01650.
- ergosterol [cytoplasm] -> ergosterol [endoplasmic reticulum]. ergosterol transport (reversible), no gene assigned.
- ergosterol [endoplasmic reticulum] -> ergosterol [cytoplasm]. ergosterol transport, no gene assigned.
- ergosterol [endoplasmic reticulum] -> ergosterol [endoplasmic reticulum membrane]. ergosterol transport, ER-ER membrane, no gene assigned.
- ergosterol [endoplasmic reticulum membrane] -> ergosterol [endoplasmic reticulum]. ergosterol transport, ER-ER membrane (reversible), no gene assigned.
- ethanolamine [extracellular] -> ethanolamine [cytoplasm]. ethanolamine transport, encoded by G0VEG5_NAUCC.
- ethanolamine [cytoplasm] -> ethanolamine [extracellular]. ethanolamine transport (reversible), encoded by G0VEG5_NAUCC.
- folate [extracellular] -> folate [cytoplasm]. folic acid transport, no gene assigned.
- folate [cytoplasm] -> folate [extracellular]. folic acid transport (reversible), no gene assigned.
- guanine [extracellular] + H+ [extracellular] -> guanine [cytoplasm] + H+ [cytoplasm]. guanine transport, encoded by G0V9M2_NAUCC or NCAS0E03170 or NCAS0E03260 or NCAS0E03260 or NCAS0E03200 or NCAS0A13470 or NCAS0E03160.
- guanine [cytoplasm] -> guanine [mitochondrion]. guanine transport, no gene assigned.
- guanine [mitochondrion] -> guanine [cytoplasm]. guanine transport (reversible), no gene assigned.
- guanine [cytoplasm] + H+ [cytoplasm] -> guanine [extracellular] + H+ [extracellular]. guanine transport (reversible), encoded by G0V9M2_NAUCC or NCAS0E03170 or NCAS0E03260 or NCAS0E03260 or NCAS0E03200 or NCAS0A13470 or NCAS0E03160.
- isopentenyl diphosphate [cytoplasm] -> isopentenyl diphosphate [mitochondrion]. isopentenyl diphosphate transport, no gene assigned.
- isopentenyl diphosphate [mitochondrion] -> isopentenyl diphosphate [cytoplasm]. isopentenyl diphosphate transport (reversible), no gene assigned.
- H+ [extracellular] + L-arginine [extracellular] -> H+ [cytoplasm] + L-arginine [cytoplasm]. L-arganine transport, encoded by G0V721_NAUCC or G0V7K2_NAUCC or G0V585_NAUCC or G0VJY7_NAUCC or G0V584_NAUCC or G0V566_NAUCC or G0VAE4_NAUCC or NCAS0B08580 or G0V828_NAUCC.
- H+ [vacuole] + L-arginine [cytoplasm] -> H+ [cytoplasm] + L-arginine [vacuole]. L-arganine transport, encoded by G0V7H9_NAUCC or G0VK78_NAUCC.
- L-arginine [vacuole] -> L-arginine [cytoplasm]. Probable vacuolar amino acid transporter YPQ3 (PQ-loop repeat-containing protein 3) (Protein RTC2) (Restriction of telomere capping protein 2), encoded by G0V7H9_NAUCC or G0VH31_NAUCC or G0VK78_NAUCC. NOTES: added after new annotation (PR #142)
- H+ [cytoplasm] + L-arginine [cytoplasm] -> H+ [mitochondrion] + L-arginine [mitochondrion]. arginine transport, encoded by G0V7H9_NAUCC or G0VK78_NAUCC.
- H+ [cytoplasm] + L-arginine [cytoplasm] -> H+ [extracellular] + L-arginine [extracellular]. L-arganine transport (reversible), encoded by G0V721_NAUCC or G0V7K2_NAUCC or G0V585_NAUCC or G0VJY7_NAUCC or G0V584_NAUCC or G0V566_NAUCC or G0VAE4_NAUCC or NCAS0B08580 or G0V828_NAUCC.
- L-arginine [cytoplasm] -> L-arginine [vacuole]. Probable vacuolar amino acid transporter YPQ3 (PQ-loop repeat-containing protein 3) (Protein RTC2) (Restriction of telomere capping protein 2) (reversible), encoded by G0V7H9_NAUCC or G0VH31_NAUCC or G0VK78_NAUCC. NOTES: added after new annotation (PR #142)
- ATP + L-arginine -> ADP + H+ + N(omega)-phospho-L-arginine in the cytoplasm. ATP:L-arginine Nomega-phosphotransferase (reversible) (EC 2.7.3.3), no gene assigned. NOTES: added after the Biolog update (PR #149); rhea:22940;N(omega)-phospho-L-arginine_P Source
- ADP + H+ + N(omega)-phospho-L-arginine -> ATP + L-arginine in the cytoplasm. ATP:L-arginine Nomega-phosphotransferase (EC 2.7.3.3), no gene assigned. NOTES: added after the Biolog update (PR #149); rhea:22940;N(omega)-phospho-L-arginine_P Source
- H+ [cytoplasm] + N(omega)-phospho-L-arginine [cytoplasm] -> H+ [extracellular] + N(omega)-phospho-L-arginine [extracellular]. L-arginine phosphate transport in/out via proton symport (reversible), no gene assigned. NOTES: added after the Biolog update (PR #149); seed:rxn05502;N(omega)-phospho-L-arginine_P Source
- H+ [extracellular] + N(omega)-phospho-L-arginine [extracellular] -> H+ [cytoplasm] + N(omega)-phospho-L-arginine [cytoplasm]. L-arginine phosphate transport in/out via proton symport, no gene assigned. NOTES: added after the Biolog update (PR #149); seed:rxn05502;N(omega)-phospho-L-arginine_P Source
- H+ [extracellular] + L-asparagine [extracellular] -> H+ [cytoplasm] + L-asparagine [cytoplasm]. L-asparagine transport, encoded by G0V721_NAUCC or G0V7K2_NAUCC or G0VJY7_NAUCC or G0VE16_NAUCC or G0V566_NAUCC or G0VAE4_NAUCC or NCAS0B08580 or G0V828_NAUCC.
- H+ [vacuole] + L-asparagine [cytoplasm] -> H+ [cytoplasm] + L-asparagine [vacuole]. L-asparagine transport, encoded by G0VE77_NAUCC.
- L-asparagine [cytoplasm] -> L-asparagine [mitochondrion]. asparagine transport, encoded by G0V721_NAUCC or G0V7K2_NAUCC or G0VJY7_NAUCC or G0V566_NAUCC or G0VAE4_NAUCC or NCAS0B08580 or G0V828_NAUCC.
- H+ [cytoplasm] + L-asparagine [cytoplasm] -> H+ [extracellular] + L-asparagine [extracellular]. L-asparagine transport (reversible), encoded by G0V721_NAUCC or G0V7K2_NAUCC or G0VJY7_NAUCC or G0VE16_NAUCC or G0V566_NAUCC or G0VAE4_NAUCC or NCAS0B08580 or G0V828_NAUCC.
- H+ [vacuole] + L-aspartate [vacuole] -> H+ [cytoplasm] + L-aspartate [cytoplasm]. L-aspartate transport, encoded by G0VFP7_NAUCC.
- H+ [vacuole] + L-glutamate [vacuole] -> H+ [cytoplasm] + L-glutamate [cytoplasm]. L-glutamate transport, encoded by G0VFP7_NAUCC.
- H+ [vacuole] + L-histidine [cytoplasm] -> H+ [cytoplasm] + L-histidine [vacuole]. L-histidine transport, vacuolar, encoded by G0V7H9_NAUCC or NCAS0C03460 or G0VK78_NAUCC or G0V791_NAUCC.
- L-histidine [vacuole] -> L-histidine [cytoplasm]. Probable vacuolar amino acid transporter YPQ3 (PQ-loop repeat-containing protein 3) (Protein RTC2) (Restriction of telomere capping protein 2), encoded by G0V7H9_NAUCC or G0VH31_NAUCC or G0VK78_NAUCC. NOTES: added after new annotation (PR #142)
- L-histidine [cytoplasm] -> L-histidine [mitochondrion]. L-histidine transport, mitochondrial, encoded by G0V7H9_NAUCC or G0VK78_NAUCC.
- H+ [cytoplasm] + L-histidine [cytoplasm] -> H+ [extracellular] + L-histidine [extracellular]. L-histidine transport (reversible), encoded by G0V721_NAUCC or G0V7K2_NAUCC or G0VJY7_NAUCC or G0V566_NAUCC or G0VAE4_NAUCC or NCAS0B08580 or G0V828_NAUCC.
- H+ [extracellular] + L-histidine [extracellular] -> H+ [cytoplasm] + L-histidine [cytoplasm]. L-histidine transport, encoded by G0V721_NAUCC or G0V7K2_NAUCC or G0VJY7_NAUCC or G0V566_NAUCC or G0VAE4_NAUCC or NCAS0B08580 or G0V828_NAUCC.
- L-histidine [cytoplasm] -> L-histidine [vacuole]. Probable vacuolar amino acid transporter YPQ3 (PQ-loop repeat-containing protein 3) (Protein RTC2) (Restriction of telomere capping protein 2) (reversible), encoded by G0V7H9_NAUCC or G0VH31_NAUCC or G0VK78_NAUCC. NOTES: added after new annotation (PR #142)
- H+ [vacuole] + L-leucine [cytoplasm] -> H+ [cytoplasm] + L-leucine [vacuole]. L-leucine transport, vacuoluar, encoded by G0VE77_NAUCC.
- H+ [extracellular] + L-leucine [extracellular] -> H+ [cytoplasm] + L-leucine [cytoplasm]. L-leucine transport, encoded by G0V721_NAUCC or G0V7K2_NAUCC or G0VJY7_NAUCC or G0V566_NAUCC or G0VAE4_NAUCC or NCAS0B08580 or G0V828_NAUCC.
- H+ [cytoplasm] + L-leucine [cytoplasm] -> H+ [extracellular] + L-leucine [extracellular]. L-leucine transport (reversible), encoded by G0V721_NAUCC or G0V7K2_NAUCC or G0VJY7_NAUCC or G0V566_NAUCC or G0VAE4_NAUCC or NCAS0B08580 or G0V828_NAUCC.
- H+ [vacuole] + L-lysine [cytoplasm] -> H+ [cytoplasm] + L-lysine [vacuole]. L-lysine transport, encoded by G0V7H9_NAUCC or NCAS0C03460 or G0VK78_NAUCC or G0V791_NAUCC.
- L-lysine [vacuole] -> L-lysine [cytoplasm]. Probable vacuolar amino acid transporter YPQ3 (PQ-loop repeat-containing protein 3) (Protein RTC2) (Restriction of telomere capping protein 2), encoded by G0V7H9_NAUCC or G0VH31_NAUCC or G0VK78_NAUCC. NOTES: added after new annotation (PR #142)
- L-lysine [cytoplasm] -> L-lysine [mitochondrion]. lysine transport, encoded by G0V7H9_NAUCC or G0VK78_NAUCC.
- H+ [cytoplasm] + L-lysine [cytoplasm] -> H+ [extracellular] + L-lysine [extracellular]. L-lysine transport (reversible), encoded by G0V721_NAUCC or G0V7K2_NAUCC or G0V585_NAUCC or G0VJY7_NAUCC or G0V584_NAUCC or G0V566_NAUCC or G0VAE4_NAUCC or NCAS0B08580 or G0V828_NAUCC.
- H+ [extracellular] + L-lysine [extracellular] -> H+ [cytoplasm] + L-lysine [cytoplasm]. L-lysine transport, encoded by G0V721_NAUCC or G0V7K2_NAUCC or G0V585_NAUCC or G0VJY7_NAUCC or G0V584_NAUCC or G0V566_NAUCC or G0VAE4_NAUCC or NCAS0B08580 or G0V828_NAUCC.
- L-lysine [cytoplasm] -> L-lysine [vacuole]. Probable vacuolar amino acid transporter YPQ3 (PQ-loop repeat-containing protein 3) (Protein RTC2) (Restriction of telomere capping protein 2) (reversible), encoded by G0V7H9_NAUCC or G0VH31_NAUCC or G0VK78_NAUCC. NOTES: added after new annotation (PR #142)
- H+ [extracellular] + L-phenylalanine [extracellular] -> H+ [cytoplasm] + L-phenylalanine [cytoplasm]. L-phenylalanine transport, encoded by G0V721_NAUCC or G0V7K2_NAUCC or G0VJY7_NAUCC or G0V566_NAUCC or G0VAE4_NAUCC or NCAS0B08580 or G0V828_NAUCC.
- L-phenylalanine [cytoplasm] -> L-phenylalanine [mitochondrion]. phenylalanine transport, no gene assigned.
- H+ [cytoplasm] + L-phenylalanine [cytoplasm] -> H+ [extracellular] + L-phenylalanine [extracellular]. L-phenylalanine transport (reversible), encoded by G0V721_NAUCC or G0V7K2_NAUCC or G0VJY7_NAUCC or G0V566_NAUCC or G0VAE4_NAUCC or NCAS0B08580 or G0V828_NAUCC.
- H+ [extracellular] + L-proline [extracellular] -> H+ [cytoplasm] + L-proline [cytoplasm]. L-proline transport, encoded by G0V721_NAUCC or G0V7K2_NAUCC or G0VFM9_NAUCC or G0VJY7_NAUCC or G0V566_NAUCC or G0VAE4_NAUCC or NCAS0B08580 or G0V828_NAUCC.
- L-proline [cytoplasm] -> L-proline [mitochondrion]. L-proline transport, no gene assigned.
- ATP + L-proline + tRNA(Pro) -> AMP + diphosphate + Pro-tRNA(Pro) in the mitochondrion. L-proline:tRNA(Pro) ligase (AMP-forming) (EC 6.1.1.15), encoded by G0V933_NAUCC. NOTES: added after new annotation (PR #142)
- L-proline [mitochondrion] -> L-proline [cytoplasm]. L-proline transport (reversible), no gene assigned.
- H+ [cytoplasm] + L-proline [cytoplasm] -> H+ [extracellular] + L-proline [extracellular]. L-proline transport (reversible), encoded by G0V721_NAUCC or G0V7K2_NAUCC or G0VFM9_NAUCC or G0VJY7_NAUCC or G0V566_NAUCC or G0VAE4_NAUCC or NCAS0B08580 or G0V828_NAUCC.
- H+ [extracellular] + L-serine [extracellular] -> H+ [cytoplasm] + L-serine [cytoplasm]. L-serine transport, encoded by G0V721_NAUCC or G0V7K2_NAUCC or G0V9Z0_NAUCC or G0VJY7_NAUCC or G0VE16_NAUCC or G0V566_NAUCC or G0VAE4_NAUCC or NCAS0B08580 or G0V828_NAUCC.
- L-serine [cytoplasm] -> L-serine [endoplasmic reticulum]. L-serine transport, encoded by G0V721_NAUCC or G0V7K2_NAUCC or G0VJY7_NAUCC or G0V566_NAUCC or G0VAE4_NAUCC or NCAS0B08580 or G0V828_NAUCC.
- L-serine [endoplasmic reticulum] -> L-serine [cytoplasm]. L-serine transport (reversible), encoded by G0V721_NAUCC or G0V7K2_NAUCC or G0VJY7_NAUCC or G0V566_NAUCC or G0VAE4_NAUCC or NCAS0B08580 or G0V828_NAUCC.
- L-serine [cytoplasm] -> L-serine [mitochondrion]. serine transport, encoded by G0V721_NAUCC or G0V7K2_NAUCC or G0VJY7_NAUCC or G0V566_NAUCC or G0VAE4_NAUCC or NCAS0B08580 or G0V828_NAUCC.
- L-serine [mitochondrion] -> L-serine [cytoplasm]. serine transport (reversible), encoded by G0V721_NAUCC or G0V7K2_NAUCC or G0VJY7_NAUCC or G0V566_NAUCC or G0VAE4_NAUCC or NCAS0B08580 or G0V828_NAUCC.
- L-serine [cytoplasm] -> L-serine [endoplasmic reticulum membrane]. L-serine transport, cytoplasm-ER membrane, encoded by G0V721_NAUCC or G0V7K2_NAUCC or G0VJY7_NAUCC or G0V566_NAUCC or G0VAE4_NAUCC or NCAS0B08580 or G0V828_NAUCC.
- L-serine [endoplasmic reticulum membrane] -> L-serine [cytoplasm]. L-serine transport, cytoplasm-ER membrane (reversible), encoded by G0V721_NAUCC or G0V7K2_NAUCC or G0VJY7_NAUCC or G0V566_NAUCC or G0VAE4_NAUCC or NCAS0B08580 or G0V828_NAUCC.
- H+ [cytoplasm] + L-serine [cytoplasm] -> H+ [extracellular] + L-serine [extracellular]. L-serine transport (reversible), encoded by G0V721_NAUCC or G0V7K2_NAUCC or G0V9Z0_NAUCC or G0VJY7_NAUCC or G0VE16_NAUCC or G0V566_NAUCC or G0VAE4_NAUCC or NCAS0B08580 or G0V828_NAUCC.
- H+ [extracellular] + L-threonine [extracellular] -> H+ [cytoplasm] + L-threonine [cytoplasm]. L-threonine transport, encoded by G0V721_NAUCC or G0V7K2_NAUCC or G0VJY7_NAUCC or G0V566_NAUCC or G0VAE4_NAUCC or NCAS0B08580 or G0V828_NAUCC.
- L-threonine [cytoplasm] -> L-threonine [mitochondrion]. threonine transport, encoded by G0V721_NAUCC or G0V7K2_NAUCC or G0VJY7_NAUCC or G0V566_NAUCC or G0VAE4_NAUCC or NCAS0B08580 or G0V828_NAUCC.
- L-threonine [cytoplasm] -> L-threonine [vacuole]. L-threonine transport, vacuoluar, no gene assigned. NOTES: added after the Biolog update (PR #149); L-threonine_N Source
- L-threonine [vacuole] -> L-threonine [cytoplasm]. L-threonine transport, vacuoluar (reversible), no gene assigned. NOTES: added after the Biolog update (PR #149); L-threonine_N Source
- H+ [cytoplasm] + L-threonine [cytoplasm] -> H+ [extracellular] + L-threonine [extracellular]. L-threonine transport (reversible), encoded by G0V721_NAUCC or G0V7K2_NAUCC or G0VJY7_NAUCC or G0V566_NAUCC or G0VAE4_NAUCC or NCAS0B08580 or G0V828_NAUCC.
- H+ [vacuole] + L-tyrosine [cytoplasm] -> H+ [cytoplasm] + L-tyrosine [vacuole]. L-tyrosine transport, encoded by G0VE77_NAUCC.
- H+ [extracellular] + L-tyrosine [extracellular] -> H+ [cytoplasm] + L-tyrosine [cytoplasm]. L-tyrosine transport, encoded by G0V721_NAUCC or G0V7K2_NAUCC or G0VJY7_NAUCC or G0V566_NAUCC or G0VAE4_NAUCC or NCAS0B08580 or G0V828_NAUCC.
- L-tyrosine [cytoplasm] -> L-tyrosine [mitochondrion]. tyrosine transport, no gene assigned.
- L-tyrosine [cytoplasm] -> L-tyrosine [peroxisome]. tyrosine transport, no gene assigned.
- L-tyrosine [peroxisome] -> L-tyrosine [cytoplasm]. tyrosine transport (reversible), no gene assigned.
- H+ [cytoplasm] + L-tyrosine [cytoplasm] -> H+ [extracellular] + L-tyrosine [extracellular]. L-tyrosine transport (reversible), encoded by G0V721_NAUCC or G0V7K2_NAUCC or G0VJY7_NAUCC or G0V566_NAUCC or G0VAE4_NAUCC or NCAS0B08580 or G0V828_NAUCC.
- H+ [extracellular] + L-valine [extracellular] -> H+ [cytoplasm] + L-valine [cytoplasm]. L-valine transport, encoded by G0V721_NAUCC or G0V7K2_NAUCC or G0VJY7_NAUCC or G0V566_NAUCC or G0VAE4_NAUCC or NCAS0B08580 or G0V828_NAUCC.
- L-valine [cytoplasm] -> L-valine [mitochondrion]. valine transport, no gene assigned.
- L-valine [mitochondrion] -> L-valine [cytoplasm]. valine transport (reversible), no gene assigned.
- H+ [cytoplasm] + L-valine [cytoplasm] -> H+ [extracellular] + L-valine [extracellular]. L-valine transport (reversible), encoded by G0V721_NAUCC or G0V7K2_NAUCC or G0VJY7_NAUCC or G0V566_NAUCC or G0VAE4_NAUCC or NCAS0B08580 or G0V828_NAUCC.
- nicotinate [extracellular] -> nicotinate [cytoplasm]. nicotinate transport, encoded by G0VG48_NAUCC.
- H+ [cytoplasm] + nicotinate [cytoplasm] -> H+ [mitochondrion] + nicotinate [mitochondrion]. nicotinate transport, no gene assigned. NOTES: added after Gapfilling (PR #185); MNXR101858
- H+ [mitochondrion] + nicotinate [mitochondrion] -> H+ [cytoplasm] + nicotinate [cytoplasm]. nicotinate transport (reversible), no gene assigned. NOTES: added after Gapfilling (PR #185); MNXR101858
- nicotinate [cytoplasm] -> nicotinate [extracellular]. nicotinate transport (reversible), encoded by G0VG48_NAUCC.
- stearate [cytoplasm] -> stearate [peroxisome]. octadecanoate (n-C18:0) transport, encoded by G0V5T8_NAUCC and G0VBB3_NAUCC.
- stearate [peroxisome] -> stearate [cytoplasm]. octadecanoate (n-C18:0) transport (reversible), encoded by G0V5T8_NAUCC and G0VBB3_NAUCC.
- stearate -> 0.283475 fatty acid backbone + 0.284483 C18:0 chain in the cytoplasm. stearate [cytoplasm] SLIME rxn, no gene assigned. NOTES: pseudo-reaction part of the SLIMEr formalism (PR #112); units in mg/gDWh
- stearate [cytoplasm] -> stearate [endoplasmic reticulum membrane]. stearate transport, cytoplasm-ER membrane, no gene assigned.
- stearate [endoplasmic reticulum membrane] -> stearate [cytoplasm]. stearate transport, cytoplasm-ER membrane (reversible), no gene assigned.
- stearate [cytoplasm] -> stearate [lipid particle]. octadecanoate (n-C18:0) transport, cytoplasm-lipid particle, no gene assigned.
- stearate [lipid particle] -> stearate [cytoplasm]. octadecanoate (n-C18:0) transport, cytoplasm-lipid particle (reversible), no gene assigned.
- stearate [cytoplasm] -> stearate [extracellular]. octadecanoate (n-C18:0) transport (reversible), no gene assigned.